Organism: Asparagus officinalis
Source: MapMan bin assignment (PLAZA 5.0)

Genes assigned to this bin (1):
- evm.TU.AsparagusV1_01.917.V1.1

MapMan bin: Nucleotide metabolism > purines > catabolism > allantoinase
Identifier: 6.1.5.7
Parent bin: Nucleotide metabolism > purines > catabolism
